Organism: Solanum tuberosum
Source: PlantRegMap
Method: promoter motif matches that lie in conserved elements or pass the FunTFBS conservation filter

Targets with a functional binding site (FunTFBS) (80):
GAME9, PGSC0003DMG400000292, PGSC0003DMG400000377, PGSC0003DMG400000395, PGSC0003DMG400000749, PGSC0003DMG400000935, PGSC0003DMG400001497, PGSC0003DMG400001738, PGSC0003DMG400001826, PGSC0003DMG400003707, PGSC0003DMG400003747, PGSC0003DMG400005611, PGSC0003DMG400005732, PGSC0003DMG400006674, PGSC0003DMG400006782, PGSC0003DMG400007017, PGSC0003DMG400007196, PGSC0003DMG400008242, PGSC0003DMG400008780, PGSC0003DMG400009996, PGSC0003DMG400012226, PGSC0003DMG400012321, PGSC0003DMG400012322, PGSC0003DMG400013553, PGSC0003DMG400014615,
PGSC0003DMG400015200, PGSC0003DMG400016000, PGSC0003DMG400018914, PGSC0003DMG400018943, PGSC0003DMG400018993, PGSC0003DMG400019386, PGSC0003DMG400019448, PGSC0003DMG400019511, PGSC0003DMG400019516, PGSC0003DMG400020163, PGSC0003DMG400020269, PGSC0003DMG400020384, PGSC0003DMG400020804, PGSC0003DMG400020983, PGSC0003DMG400021353, PGSC0003DMG400022807, PGSC0003DMG400023341, PGSC0003DMG400025040, PGSC0003DMG400025954, PGSC0003DMG400026070, PGSC0003DMG400027849, PGSC0003DMG400027919, PGSC0003DMG400028214, PGSC0003DMG400028682, PGSC0003DMG400029046,
PGSC0003DMG400029849, PGSC0003DMG400030126, PGSC0003DMG400030601, PGSC0003DMG400031109, PGSC0003DMG400034404, PGSC0003DMG400034454, PGSC0003DMG400034531, PGSC0003DMG400034591, PGSC0003DMG400034995, PGSC0003DMG400035379, PGSC0003DMG400037226, PGSC0003DMG400038450, PGSC0003DMG400039175, PGSC0003DMG400042273, PGSC0003DMG400045130, PGSC0003DMG400046049, PGSC0003DMG400046156, PGSC0003DMG400046174, PGSC0003DMG401020132, PGSC0003DMG401022603, PGSC0003DMG401026733, PGSC0003DMG401029558, PGSC0003DMG401030469, PGSC0003DMG402004586, PGSC0003DMG402021549,
PGSC0003DMG402027175, PGSC0003DMG402028027, PGSC0003DMG402030469, PGSC0003DMG402030570, PYL8

Targets with a motif in a conserved element (427):
orf103, PFP-BETA, PGSC0003DMG400000037, PGSC0003DMG400000069, PGSC0003DMG400000079, PGSC0003DMG400000214, PGSC0003DMG400000229, PGSC0003DMG400000284, PGSC0003DMG400000360, PGSC0003DMG400000367, PGSC0003DMG400000386, PGSC0003DMG400000438, PGSC0003DMG400000440, PGSC0003DMG400000495, PGSC0003DMG400000663, PGSC0003DMG400000811, PGSC0003DMG400000887, PGSC0003DMG400000939, PGSC0003DMG400001015, PGSC0003DMG400001152, PGSC0003DMG400001153, PGSC0003DMG400001418, PGSC0003DMG400001447, PGSC0003DMG400001478, PGSC0003DMG400001508,
PGSC0003DMG400001593, PGSC0003DMG400001620, PGSC0003DMG400001635, PGSC0003DMG400001721, PGSC0003DMG400001754, PGSC0003DMG400001760, PGSC0003DMG400001791, PGSC0003DMG400001998, PGSC0003DMG400002012, PGSC0003DMG400002107, PGSC0003DMG400002208, PGSC0003DMG400002261, PGSC0003DMG400002280, PGSC0003DMG400002497, PGSC0003DMG400002536, PGSC0003DMG400002621, PGSC0003DMG400002747, PGSC0003DMG400002911, PGSC0003DMG400002980, PGSC0003DMG400003070, PGSC0003DMG400003410, PGSC0003DMG400003528, PGSC0003DMG400003728, PGSC0003DMG400003736, PGSC0003DMG400003812,
PGSC0003DMG400003813, PGSC0003DMG400003916, PGSC0003DMG400003917, PGSC0003DMG400003945, PGSC0003DMG400003949, PGSC0003DMG400004011, PGSC0003DMG400004028, PGSC0003DMG400004035, PGSC0003DMG400004207, PGSC0003DMG400004419, PGSC0003DMG400004470, PGSC0003DMG400004503, PGSC0003DMG400004573, PGSC0003DMG400004660, PGSC0003DMG400004673, PGSC0003DMG400004696, PGSC0003DMG400004810, PGSC0003DMG400004819, PGSC0003DMG400005019, PGSC0003DMG400005039, PGSC0003DMG400005091, PGSC0003DMG400005168, PGSC0003DMG400005284, PGSC0003DMG400005375, PGSC0003DMG400005402,
PGSC0003DMG400005627, PGSC0003DMG400005782, PGSC0003DMG400005819, PGSC0003DMG400005976, PGSC0003DMG400006078, PGSC0003DMG400006379, PGSC0003DMG400006507, PGSC0003DMG400006573, PGSC0003DMG400006659, PGSC0003DMG400006660, PGSC0003DMG400006741, PGSC0003DMG400007039, PGSC0003DMG400007122, PGSC0003DMG400007442, PGSC0003DMG400007678, PGSC0003DMG400007679, PGSC0003DMG400007685, PGSC0003DMG400007828, PGSC0003DMG400007834, PGSC0003DMG400007958, PGSC0003DMG400007975, PGSC0003DMG400008011, PGSC0003DMG400008152, PGSC0003DMG400008397, PGSC0003DMG400008441,
PGSC0003DMG400008538, PGSC0003DMG400008923, PGSC0003DMG400009028, PGSC0003DMG400009031, PGSC0003DMG400009047, PGSC0003DMG400009153, PGSC0003DMG400009159, PGSC0003DMG400009223, PGSC0003DMG400009396, PGSC0003DMG400009434, PGSC0003DMG400009470, PGSC0003DMG400009707, PGSC0003DMG400009898, PGSC0003DMG400009909, PGSC0003DMG400009986, PGSC0003DMG400010069, PGSC0003DMG400010084, PGSC0003DMG400010176, PGSC0003DMG400010526, PGSC0003DMG400010625, PGSC0003DMG400010726, PGSC0003DMG400010819, PGSC0003DMG400011089, PGSC0003DMG400011171, PGSC0003DMG400011332,
PGSC0003DMG400011352, PGSC0003DMG400011365, PGSC0003DMG400011563, PGSC0003DMG400012128, PGSC0003DMG400012320, PGSC0003DMG400012569, PGSC0003DMG400012687, PGSC0003DMG400012769, PGSC0003DMG400012974, PGSC0003DMG400013004, PGSC0003DMG400013129, PGSC0003DMG400013204, PGSC0003DMG400013237, PGSC0003DMG400013436, PGSC0003DMG400013547, PGSC0003DMG400013675, PGSC0003DMG400013825, PGSC0003DMG400013834, PGSC0003DMG400013864, PGSC0003DMG400013939, PGSC0003DMG400014123, PGSC0003DMG400014156, PGSC0003DMG400014223, PGSC0003DMG400014246, PGSC0003DMG400014303,
PGSC0003DMG400014345, PGSC0003DMG400014480, PGSC0003DMG400014507, PGSC0003DMG400014542, PGSC0003DMG400014674, PGSC0003DMG400014690, PGSC0003DMG400014909, PGSC0003DMG400015020, PGSC0003DMG400015196, PGSC0003DMG400015276, PGSC0003DMG400015508, PGSC0003DMG400015553, PGSC0003DMG400015560, PGSC0003DMG400015874, PGSC0003DMG400015925, PGSC0003DMG400016016, PGSC0003DMG400016038, PGSC0003DMG400016101, PGSC0003DMG400016239, PGSC0003DMG400016440, PGSC0003DMG400016444, PGSC0003DMG400016510, PGSC0003DMG400016717, PGSC0003DMG400016719, PGSC0003DMG400016859,
PGSC0003DMG400016865, PGSC0003DMG400016941, PGSC0003DMG400017010, PGSC0003DMG400017172, PGSC0003DMG400017233, PGSC0003DMG400017301, PGSC0003DMG400017345, PGSC0003DMG400017557, PGSC0003DMG400017585, PGSC0003DMG400017592, PGSC0003DMG400017608, PGSC0003DMG400017664, PGSC0003DMG400017722, PGSC0003DMG400017794, PGSC0003DMG400017970, PGSC0003DMG400018052, PGSC0003DMG400018088, PGSC0003DMG400018127, PGSC0003DMG400018232, PGSC0003DMG400018467, PGSC0003DMG400018511, PGSC0003DMG400018640, PGSC0003DMG400018690, PGSC0003DMG400019222, PGSC0003DMG400019274,
PGSC0003DMG400019287, PGSC0003DMG400019467, PGSC0003DMG400019505, PGSC0003DMG400019530, PGSC0003DMG400019651, PGSC0003DMG400019980, PGSC0003DMG400020064, PGSC0003DMG400020220, PGSC0003DMG400020819, PGSC0003DMG400021003, PGSC0003DMG400021175, PGSC0003DMG400021195, PGSC0003DMG400021216, PGSC0003DMG400021217, PGSC0003DMG400021296, PGSC0003DMG400021423, PGSC0003DMG400021444, PGSC0003DMG400021527, PGSC0003DMG400021648, PGSC0003DMG400021676, PGSC0003DMG400022144, PGSC0003DMG400022205, PGSC0003DMG400022213, PGSC0003DMG400022234, PGSC0003DMG400022265,
PGSC0003DMG400022268, PGSC0003DMG400022321, PGSC0003DMG400022431, PGSC0003DMG400022454, PGSC0003DMG400022491, PGSC0003DMG400022495, PGSC0003DMG400022523, PGSC0003DMG400022562, PGSC0003DMG400022646, PGSC0003DMG400022651, PGSC0003DMG400022772, PGSC0003DMG400022791, PGSC0003DMG400022899, PGSC0003DMG400023321, PGSC0003DMG400023330, PGSC0003DMG400023499, PGSC0003DMG400023918, PGSC0003DMG400024030, PGSC0003DMG400024145, PGSC0003DMG400024160, PGSC0003DMG400024207, PGSC0003DMG400024271, PGSC0003DMG400024460, PGSC0003DMG400024566, PGSC0003DMG400024570,
PGSC0003DMG400024645, PGSC0003DMG400024673, PGSC0003DMG400024822, PGSC0003DMG400024853, PGSC0003DMG400024911, PGSC0003DMG400025623, PGSC0003DMG400025747, PGSC0003DMG400025749, PGSC0003DMG400025752, PGSC0003DMG400025867, PGSC0003DMG400025895, PGSC0003DMG400025932, PGSC0003DMG400026006, PGSC0003DMG400026020, PGSC0003DMG400026241, PGSC0003DMG400026252, PGSC0003DMG400026381, PGSC0003DMG400026496, PGSC0003DMG400026649, PGSC0003DMG400026760, PGSC0003DMG400026911, PGSC0003DMG400026973, PGSC0003DMG400027151, PGSC0003DMG400027243, PGSC0003DMG400027249,
PGSC0003DMG400027375, PGSC0003DMG400027417, PGSC0003DMG400027446, PGSC0003DMG400027459, PGSC0003DMG400027491, PGSC0003DMG400027514, PGSC0003DMG400027749, PGSC0003DMG400027842, PGSC0003DMG400027887, PGSC0003DMG400027944, PGSC0003DMG400028012, PGSC0003DMG400028137, PGSC0003DMG400028140, PGSC0003DMG400028167, PGSC0003DMG400028194, PGSC0003DMG400028223, PGSC0003DMG400028238, PGSC0003DMG400028249, PGSC0003DMG400028415, PGSC0003DMG400028418, PGSC0003DMG400028428, PGSC0003DMG400028448, PGSC0003DMG400028809, PGSC0003DMG400028929, PGSC0003DMG400028960,
PGSC0003DMG400029135, PGSC0003DMG400029262, PGSC0003DMG400029264, PGSC0003DMG400029286, PGSC0003DMG400029432, PGSC0003DMG400029473, PGSC0003DMG400029496, PGSC0003DMG400029516, PGSC0003DMG400029593, PGSC0003DMG400029644, PGSC0003DMG400029939, PGSC0003DMG400029994, PGSC0003DMG400030083, PGSC0003DMG400030191, PGSC0003DMG400030263, PGSC0003DMG400030367, PGSC0003DMG400030399, PGSC0003DMG400030452, PGSC0003DMG400030506, PGSC0003DMG400030510, PGSC0003DMG400030589, PGSC0003DMG400030607, PGSC0003DMG400030839, PGSC0003DMG400030858, PGSC0003DMG400030894,
PGSC0003DMG400030978, PGSC0003DMG400030995, PGSC0003DMG400031122, PGSC0003DMG400031124, PGSC0003DMG400031203, PGSC0003DMG400031270, PGSC0003DMG400031317, PGSC0003DMG400031730, PGSC0003DMG400031865, PGSC0003DMG400032202, PGSC0003DMG400032257, PGSC0003DMG400032270, PGSC0003DMG400032820, PGSC0003DMG400033584, PGSC0003DMG400033885, PGSC0003DMG400033908, PGSC0003DMG400033929, PGSC0003DMG400034444, PGSC0003DMG400034566, PGSC0003DMG400034980, PGSC0003DMG400035415, PGSC0003DMG400035539, PGSC0003DMG400035826, PGSC0003DMG400035945, PGSC0003DMG400036253,
PGSC0003DMG400037251, PGSC0003DMG400037684, PGSC0003DMG400038079, PGSC0003DMG400038566, PGSC0003DMG400038752, PGSC0003DMG400039285, PGSC0003DMG400039861, PGSC0003DMG400040498, PGSC0003DMG400041114, PGSC0003DMG400041435, PGSC0003DMG400041593, PGSC0003DMG400043095, PGSC0003DMG400043189, PGSC0003DMG400043560, PGSC0003DMG400044320, PGSC0003DMG400046434, PGSC0003DMG400046574, PGSC0003DMG400047054, PGSC0003DMG400047121, PGSC0003DMG401000463, PGSC0003DMG401000859, PGSC0003DMG401002797, PGSC0003DMG401003620, PGSC0003DMG401004023, PGSC0003DMG401008055,
PGSC0003DMG401008783, PGSC0003DMG401008895, PGSC0003DMG401009392, PGSC0003DMG401009709, PGSC0003DMG401011586, PGSC0003DMG401013517, PGSC0003DMG401013782, PGSC0003DMG401014344, PGSC0003DMG401017663, PGSC0003DMG401019060, PGSC0003DMG401019374, PGSC0003DMG401019891, PGSC0003DMG401021549, PGSC0003DMG401021662, PGSC0003DMG401024510, PGSC0003DMG401024590, PGSC0003DMG401025903, PGSC0003DMG401025971, PGSC0003DMG401026306, PGSC0003DMG401026387, PGSC0003DMG401027896, PGSC0003DMG401028569, PGSC0003DMG401029354, PGSC0003DMG401029795, PGSC0003DMG401030350,
PGSC0003DMG401030641, PGSC0003DMG401031302, PGSC0003DMG402001693, PGSC0003DMG402002623, PGSC0003DMG402003517, PGSC0003DMG402005337, PGSC0003DMG402007955, PGSC0003DMG402008483, PGSC0003DMG402008489, PGSC0003DMG402009896, PGSC0003DMG402011802, PGSC0003DMG402014601, PGSC0003DMG402019255, PGSC0003DMG402019982, PGSC0003DMG402023368, PGSC0003DMG402025754, PGSC0003DMG402025807, PGSC0003DMG402025903, PGSC0003DMG402027016, PGSC0003DMG402027184, PGSC0003DMG402028489, PGSC0003DMG402028902, PGSC0003DMG402029222, PGSC0003DMG402030866, PGSC0003DMG402031302,
PGSC0003DMG403019442, PGSC0003DMG405025785

Regulon: PGSC0003DMG400017223 targets
